A KEGG organism pathway
Organism: Clostridium innocuum (Prokaryotes > Bacteria > Clostridia > Clostridium)
The steps and any description are KEGG's general ones. This genome's genes are matched to them by orthology.

## Genes
  cysE (G4D55_12480): serine O-acetyltransferase [K00640; EC 2.3.1.30]
  G4D55_19440: undecaprenyl/decaprenyl-phosphate alpha-N-acetylglucosaminyl 1-phosphate transferase [K02851; EC 2.7.8.33, 2.7.8.35]

This pathway is Exopolysaccharide biosynthesis - Clostridium innocuum.
KEGG pathway ciu00543
Class: Metabolism > Glycan biosynthesis and metabolism
